Phytohormone action > jasmonic acid > perception and signal transduction
Musa acuminata, MapMan bin assignment (PLAZA 5.0)

Identifier: 11.7.2
Parent bin: Phytohormone action > jasmonic acid
Child terms with annotated genes: Phytohormone action > jasmonic acid > perception and signal transduction > receptor complex (13)

Phytohormone action > jasmonic acid > perception and signal transduction > receptor complex (13):
Ma03_g09980, Ma03_g05850, Ma01_g15260, Ma09_g03700, Ma05_g31310, Ma05_g04890, Ma09_g13820, Ma06_g32750, Ma06_g35580, Ma08_g18660, Ma11_g08880, Ma10_g03030, Ma05_g24500
